MapMan bin: Chromatin organisation > DNA methylation > RNA-directed DNA methylation (RdDM) pathway > DNA methylation accessory complex (DDR)
Species: Citrus clementina
Database: MapMan bin assignment (PLAZA 5.0)
Identifier: 12.5.1.14
Parent bin: Chromatin organisation > DNA methylation > RNA-directed DNA methylation (RdDM) pathway
Child terms with annotated genes: Chromatin organisation > DNA methylation > RNA-directed DNA methylation (RdDM) pathway > DNA methylation accessory complex (DDR) > component DRD1 (1); Chromatin organisation > DNA methylation > RNA-directed DNA methylation (RdDM) pathway > DNA methylation accessory complex (DDR) > component DMS3 (1); Chromatin organisation > DNA methylation > RNA-directed DNA methylation (RdDM) pathway > DNA methylation accessory complex (DDR) > component RDM1 (1)

Chromatin organisation > DNA methylation > RNA-directed DNA methylation (RdDM) pathway > DNA methylation accessory complex (DDR) > component DRD1 (1):
- LOC18034979 (protein CHROMATIN REMODELING 35)

Chromatin organisation > DNA methylation > RNA-directed DNA methylation (RdDM) pathway > DNA methylation accessory complex (DDR) > component DMS3 (1):
LOC18039308

Chromatin organisation > DNA methylation > RNA-directed DNA methylation (RdDM) pathway > DNA methylation accessory complex (DDR) > component RDM1 (1):
- LOC18032617 (protein RDM1)
